urate conversion to allantoin I

Organism: Zea mays P39
Source: MaizeGDB_E2P2_P39 E2P2 pathway table (computationally predicted pathway/genome database)

Identifier: PWY-5691
Pathway class: Urate Degradation
Linked pathways: (S)-(+)-allantoin -> Allantoin Degradation
Evidence in the reference record: computational, experimental
References: PMID 1998721

Summary (from the reference record of this pathway):
The purine degradation pathway plays an important role in nitrogen metabolism in most organisms. The final product of de novo purine biosynthesis, IMP, is degraded through sequential enzymatic steps into urate, which contains a high level of nitrogen [PMID 11891236] (see purine nucleotides degradation I (plants)). In most organisms, including some bacteria, plants, and certain animals, urate is metabolized via a common pathway, producing the stereospecific form (S)-(+)-allantoin as the final product [PMID 16317038]. Some organisms that are not able to degrade urate include humans, apes, birds and reptiles [PMID 16462750]. It has previously been thought that allantoin is formed from urate in a single step, catalyzed by sepiapterin reductase. However, it is now established that the process involves three different enzymes [PMID 16462750]. In the first step of the pathway factor-independent urate hydroxylase catalyzes the conversion of urate to 5-hydroxyisourate. 5-hydroxyisourate is relatively unstable, and indeed decomposes in vitro to yield allantoin. However, this spontaneous reaction is unlikely to be physiologically relevant, because spontaneous decomposition yields racemic allantoin, while organisms contain mostly the (S)-(+)-allantoin enantiomer. An enzyme that catalyzes the hydrolysis of the N1-C6 bond of 5-hydroxyisourate, forming 2-oxo-4-hydroxy-4-carboxy-5-ureidoimidazoline, has been discovered and isolated from Glycine max [PMID 10567345]. An enzyme that catalyzes the decarboxylation of 2-oxo-4-hydroxy-4-carboxy-5-ureidoimidazoline to (S)-(+)-allantoin was first discovered in mouse [PMID 16462750] and later purified from Arabidopsis thaliana col[PMID 20167108, 20511299] and Bacillus subtilis [PMID 17567580]. This pathway is part of various metaboilc processes, including both degradative pathways, such as the degradation of purines to glyoxylate and urea or ammonia, and biosynthetic pathways, such as the plant biosynthesis of ureides, which is part of the mechanism used by tropical legumes to trasport the nitrogen fixed by their bacterial symbionts in the root nodules to the rest of the plant (see ureide biosynthesis).

Reaction steps:
1. urate + dioxygen + H2O => (S)-5-hydroxyisourate + hydrogen peroxide (EC 1.7.3.3; URATE-OXIDASE-RXN)
   enzyme: factor independent urate hydroxylase, encoded by Zm00040ab156890
2. (S)-5-hydroxyisourate + H2O => (S)-2-oxo-4-hydroxy-4-carboxy-5-ureidoimidazoline + H+ (EC 3.5.2.17; 3.5.2.17-RXN)
   enzyme: hydroxyisourate hydrolase, encoded by Zm00040ab417210
3. H+ + (S)-2-oxo-4-hydroxy-4-carboxy-5-ureidoimidazoline => (S)-(+)-allantoin + CO2 (EC 4.1.1.97; RXN-6201)
   enzyme: 2-oxo-4-hydroxy-4-carboxy-5-ureidoimidazoline decarboxylase, encoded by Zm00040ab417210

Genes (2): Zm00040ab156890, Zm00040ab417210
